Organism: Homo sapiens

Predicted complexes listed under this subunit:
1. [this subunit], ACY3 [hu.MAP3]

Subunit: RWDD2B